Pathway: Exopolysaccharide biosynthesis - Leishmania enriettii
KEGG pathway lenr00543
Organism: Leishmania enriettii (Eukaryotes > Protists > Euglenozoa > Kinetoplasts)
Derived from the reference map by orthology, which does not show that the pathway is active here.
Class: Metabolism > Glycan biosynthesis and metabolism

Extracellular polysaccharides or exopolysaccharides (EPS) are diverse macromolecules synthesized by microorganisms and secreted into the surrounding environment. Major parts of biofilms for bacterial communities are formed by exopolysaccharides, such as colonic acid, alginate, Psl polysaccharide, poly-N-acetyl-glucosamine and vibrio polysaccharide. Other examples of EPSs include amylovoran and stewartan in plant-pathogenic bacteria, as well as industrially used xanthan.

Genes
* CUR178_01583 (94168862): serine O-acetyltransferase [K00640; EC 2.3.1.30]
